Organism: Lolium perenne
Source: MapMan bin assignment (PLAZA 5.0)

Genes assigned to this bin (1):
- V3.Lp_chr3_0G9748

MapMan bin: Protein biosynthesis > organelle machinery > mitochondrial ribosome > large ribosomal subunit proteome > component mtRPL3
Identifier: 17.7.1.1.4
Parent bin: Protein biosynthesis > organelle machinery > mitochondrial ribosome > large ribosomal subunit proteome
